Organism: Homo sapiens

Components:
LY6G5C (Lymphocyte antigen 6 complex locus protein G5c, UniProt Q5SRR4)
LY6G5B (Lymphocyte antigen 6 complex locus protein G5b, UniProt Q8NDX9)
SPOCK2 (Testican-2, UniProt Q92563)
TEX15 (Testis-expressed protein 15, UniProt Q9BXT5)

hu.MAP: huMAP3_14253.1
Evidence: machine learning method evidence used in automatic assertion (ECO:0008004)

Complex: Predicted complex LY6G5B-LY6G5C-SPOCK2-TEX15
Complex Portal accession: CPX-17066